Phenylalanine, tyrosine and tryptophan biosynthesis - Tupaia chinensis (Chinese tree shrew)
KEGG pathway tup00400
Organism: Tupaia chinensis (Chinese tree shrew) (Eukaryotes > Animals > Mammals > Scandentia)
Genes are placed on KEGG's reference pathway by orthology. The organism may not use every step.
Class: Metabolism > Amino acid metabolism

Reactions
- Phenylpyruvate <=> L-Phenylalanine. L-Phenylalanine + 2-Oxoglutarate <=> Phenylpyruvate + L-Glutamate (R00694, EC 2.6.1.1, 2.6.1.5). Catalysed by tyrosine aminotransferase: TAT (102487558); aspartate aminotransferase, cytoplasmic: GOT1L1 (102489665), GOT1 (102497034); aspartate aminotransferase, mitochondrial: GOT2 (102474780).
- 3-(4-Hydroxyphenyl)pyruvate <=> L-Tyrosine. L-Tyrosine + 2-Oxoglutarate <=> 3-(4-Hydroxyphenyl)pyruvate + L-Glutamate (R00734, EC 2.6.1.1, 2.6.1.5). Catalysed by tyrosine aminotransferase: TAT; aspartate aminotransferase, cytoplasmic: GOT1L1, GOT1; aspartate aminotransferase, mitochondrial: GOT2.
- L-Phenylalanine => Phenylpyruvate. L-Phenylalanine + H2O + Oxygen <=> Phenylpyruvate + Ammonia + Hydrogen peroxide (R00689, EC 1.4.3.2). Catalysed by L-amino-acid oxidase: 102481575, IL4I1 (102484685).
- L-Phenylalanine => L-Tyrosine. Tetrahydrobiopterin + L-Phenylalanine + Oxygen <=> Dihydrobiopterin + L-Tyrosine + H2O (R01795, EC 1.14.16.1). Catalysed by phenylalanine-4-hydroxylase: PAH (102491503).
- L-Tyrosine => 3-(4-Hydroxyphenyl)pyruvate. L-Tyrosine + H2O + Oxygen <=> 3-(4-Hydroxyphenyl)pyruvate + Ammonia + Hydrogen peroxide (R00729, EC 1.4.3.2). Catalysed by L-amino-acid oxidase: 102481575, IL4I1.
